Organism: Drosophila melanogaster

Inferred computationally, by protein orthology, from the curated human pathway; names of forms and residue numbers follow that pathway's proteins.

Steps in order:

(1) Recognition of AAUAAA sequence by CPSF
capped intronless pre-mRNA:CBC complex + CPSF => CPSF:capped intronless pre-mRNA:CBC complex
Takes place in: nucleoplasm
Where:
  capped intronless pre-mRNA:CBC complex = complex of Cbp80, Capped intronless pre-mRNA, NCBP2 (Cbp20)
  CPSF = complex of CPSF3 (Cpsf73), Cpsf160, WDR33, Fip1, Cpsf100, Sym, Clp
  CPSF:capped intronless pre-mRNA:CBC complex = complex of capped intronless pre-mRNA:CBC complex, CPSF
Evidence (PubMed): 2408761
Follows, from another pathway: Recognition and binding of the mRNA cap by the cap-binding complex
Next: step 2

(2) Recruitment of CstF to the CPSF Bound Pre-mRNA
CPSF:capped intronless pre-mRNA:CBC complex + CSTF heterotrimer => CstF:CPSF:capped intronless pre-mRNA:CBC complex
Takes place in: nucleoplasm
Where:
  CSTF heterotrimer = complex of su(f), CstF64, CstF50
  CstF:CPSF:capped intronless pre-mRNA:CBC complex = complex of CPSF:capped intronless pre-mRNA:CBC complex, CSTF heterotrimer
Evidence (PubMed): 10371034
Next: step 3

(3) Binding of Cleavage factors and Poly(A)Polymerase to the CstF:CPSF:Pre-mRNA Complex
CstF:CPSF:capped intronless pre-mRNA:CBC complex + CF I + Pabp2 + CF II + hrg(1-745) => intronless pre-mRNA cleavage complex
Takes place in: nucleoplasm
Where:
  CF I = complex of CPSF6-2, Cpsf5, Cpsf6, CPSF6-1
  CF II = complex of PCF11, CLP1 (cbc)
  intronless pre-mRNA cleavage complex = complex of CstF:CPSF:capped intronless pre-mRNA:CBC complex, CF I, Pabp2, CF II, hrg(1-745)
Evidence (PubMed): 10371034
Next: step 4, step 5

(4) Cleavage of Intronless Pre-mRNA at 3'-end
intronless pre-mRNA cleavage complex => CF I + upstream mRNA fragment:CPSF:PAP:PABPN1 complex + downstream intronless mRNA fragment + CF II + CSTF heterotrimer
Takes place in: nucleoplasm
Where:
  upstream mRNA fragment:CPSF:PAP:PABPN1 complex = complex of upstream intronless mRNA fragment, Cbp80, Pabp2, hrg(1-745), CPSF, NCBP2 (Cbp20)
Evidence (PubMed): 10371034
Next: step 5

(5) Cleavage and polyadenylation of Intronless Pre-mRNA
intronless pre-mRNA cleavage complex => Mature intronless derived mRNA complex + Pabp2 + CF I + CF II + hrg(1-745) + CSTF heterotrimer
Takes place in: nucleoplasm
Where:
  Mature intronless derived mRNA complex = complex of Mature intronless transcript derived mRNA, CPSF, Cap Binding Complex (CBC)
  Cap Binding Complex (CBC) = complex of Cbp80, NCBP2 (Cbp20)
Evidence (PubMed): 10371034
Leads on, in another pathway, to: Docking of the Mature intronless derived transcript derived mRNA, TAP and Aly/Ref at the NPC

Participating genes (18): Cbp20, Cbp80, Clp, Cpsf100, Cpsf160, Cpsf5, Cpsf6, Cpsf73, CstF50, CstF64, Fip1, Pabp2, Pcf11, Sym, Wdr33, cbc, hrg, su(f)

Pathway: Processing of Intronless Pre-mRNAs
Reactome R-DME-77595

Parent pathway: Processing of Capped Intronless Pre-mRNA

Evidence (PubMed): 11909521